LPS core biosynthesis in Faecalibacter rhinopitheci

Class: Bacterial outer membrane biogenesis. Proteins placed by automatic annotation (unreviewed entries).

Member: lipid IVA 3-deoxy-D-manno-octulosonic acid transferase (EC 2.4.99.12). Genes: IM532_03795 (A0A8J7KHQ2)
  lipid IVA (E. coli) + CMP-3-deoxy-beta-D-manno-octulosonate = alpha-Kdo-(2->6)-lipid IVA (E. coli) + CMP + H(+) [RHEA:28066]
